MapMan bin: Chromatin organisation > post-translational histone modification > histone lysine methylation > class-I histone methyltransferase activities > PRC2 histone methylation complex > associated protein factors > PRC2-VRN-interacting factor (VIN3/VEL)
Species: Vanilla planifolia
Database: MapMan bin assignment (PLAZA 5.0)
Identifier: 12.3.3.2.1.2.2
Parent bin: Chromatin organisation > post-translational histone modification > histone lysine methylation > class-I histone methyltransferase activities > PRC2 histone methylation complex > associated protein factors

Genes assigned to this bin (5):
HPP92_013160, HPP92_017408, HPP92_010466, HPP92_023152, HPP92_015368
